Pathway: Bacterial chemotaxis - Virgibacillus pantothenticus
KEGG pathway vpt02030
Organism: Virgibacillus pantothenticus (Prokaryotes > Bacteria > Bacilli > Virgibacillus)
Genes are placed on KEGG's reference pathway by orthology. The organism may not use every step.
Class: Cellular Processes > Cell motility

Interactions and regulation (reference wiring, genes placed by orthology):
  KBP50_09675 [cheA] activates KBP50_09230 [cheY]/KBP50_09725 [cheY] and KBP50_09680 [cheB] by phosphorylation.
  KBP50_09680 [cheB] activates and inhibits KBP50_12320 [mcp] group (KBP50_12320 [mcp], KBP50_14800 [mcp], KBP50_15270 [mcp], KBP50_15595 [mcp], KBP50_17595 [mcp], KBP50_18385 [mcp], KBP50_19840 [mcp], KBP50_20635 [mcp]) by demethylation.
  KBP50_12320 [mcp] group activates the complex of KBP50_09670 [cheW] + KBP50_09675 [cheA].
  KBP50_09230 [cheY]/KBP50_09725 [cheY] acts indirectly on the complex of fliY + fliM + fliG.
  KBP50_09230 [cheY]/KBP50_09725 [cheY] dissociates from KBP50_09665 [cheC].
  KBP50_09665 [cheC] binds KBP50_09660 [cheD].
  KBP50_09660 [cheD] activates KBP50_12320 [mcp] group.
  The complex of fliY + fliM + fliG acts indirectly on the complex of motP + motB.
  KBP50_08645 [cheR] activates and inhibits KBP50_12320 [mcp] group by methylation.
  fliY inhibits KBP50_09230 [cheY]/KBP50_09725 [cheY] by dephosphorylation.
  D-Ribose activates rbsB.

Genes:
  KBP50_12320: methyl-accepting chemotaxis protein [K03406]
  KBP50_14800: methyl-accepting chemotaxis protein [K03406]
  KBP50_15270: methyl-accepting chemotaxis protein [K03406]
  KBP50_15595: methyl-accepting chemotaxis protein [K03406]
  KBP50_17595: CZB domain-containing protein [K03406]
  KBP50_18385: methyl-accepting chemotaxis protein [K03406]
  KBP50_19840: methyl-accepting chemotaxis protein [K03406]
  KBP50_20635: methyl-accepting chemotaxis protein [K03406]
  rbsB (KBP50_18500): ribose ABC transporter substrate-binding protein RbsB [K10439]
  KBP50_09675: chemotaxis protein CheA [K03407; EC 2.7.13.3]
  KBP50_09670: purine-binding chemotaxis protein CheW [K03408]
  KBP50_09230: response regulator [K03413]
  KBP50_09725: response regulator [K03413]
  KBP50_09665: chemotaxis protein CheC [K03410]
  KBP50_09680: chemotaxis response regulator protein-glutamate methylesterase [K03412; EC 3.1.1.61, 3.5.1.44]
  KBP50_09660: chemotaxis protein CheD [K03411; EC 3.5.1.44]
  KBP50_08645: protein-glutamate O-methyltransferase CheR [K00575; EC 2.1.1.80]
  fliG (KBP50_09785): flagellar motor switch protein FliG [K02410]
  fliM (KBP50_09735): flagellar motor switch protein FliM [K02416]
  fliY (KBP50_09730): flagellar motor switch phosphatase FliY [K02417]
  motP (KBP50_06015): flagellar motor protein MotP [K02556]
  motB (KBP50_06020): flagellar motor protein MotB [K02557]
